Cytokinins 7-N-glucoside biosynthesis

Organism: Oryza longistaminata
Source: Plant Reactome R-OLO-1119292; GO: cytokinin biosynthetic process (GO:0009691)

Inferred computationally, by protein orthology, from the curated rice pathway; names of forms and residue numbers follow that pathway's proteins.

Part of: Hormone signaling, transport, and metabolism

Steps (the source gives no order):

Step 1. trans-zeatin+UDP-D-glucose->trans-zeatin-7-N-glucoside+UDP
Inputs: trans-zeatin + UDP-Glc
Outputs: trans-zeatin-7-N-glucoside + UDP
Compartment: cytosol
Where:
  UDP-Glc = UDP-alpha-D-glucose(2-)

Step 2. dihydrozeatin+UDP-D-glucose->dihydrozeatin-7-N-dihydrozeatin+UDP
Inputs: dihydrozeatin + UDP-Glc
Outputs: dihydrozeatin-7-N-dihydrozeatin + UDP
Compartment: cytosol

Step 3. isopentenyladenine+UDP-D-glucose->isopentenyladenine-7-N-glucoside+UDP
Inputs: isopentenyladenine + UDP-Glc
Outputs: isopentenyladenine-7-N-glucoside + UDP
Compartment: cytosol
Where:
  isopentenyladenine = N(6)-dimethylallyladenine

Step 4. benzyladenine+UDP-D-glucose->benzyladenine-7-N-glucoside+UDP
Inputs: benzyladenine + UDP-Glc
Outputs: benzyladenine-7-N-glucoside + UDP
Compartment: cytosol
Where:
  benzyladenine = N-benzyladenine

Step 5. kinetin+UDP-D-glucose->kinetin-7-N-glucoside+UDP
Inputs: kinetin + UDP-Glc
Outputs: kinetin-7-N-glucoside + UDP
Compartment: cytosol

Step 6. cis-zeatin+UDP-D-glucose->cis-zeatin-7-N-glucoside+UDP
Inputs: cis-zeatin + UDP-Glc
Outputs: cis-zeatin-7-N-glucoside + UDP
Compartment: cytosol
Catalyst: UDP glucosyltransferase, hexosyltransferase activity (EC 2.4.1)
Where:
  UDP glucosyltransferase = any of KN538938.1_FG019, KN539446.1_FG002, KN540078.1_FG006, KN540078.1_FG008, KN540078.1_FG002

Step 7. trans-zeatin-O-glucoside+UDP-D-glucose->trans-zeatin-O-glucoside-7-N-glucoside+UDP
Inputs: trans-zeatin-O-glucoside + UDP-Glc
Outputs: trans-zeatin-O-glucoside-7-N-glucoside + UDP
Compartment: cytosol

Genes (5): KN538938.1_FG019, KN539446.1_FG002, KN540078.1_FG002, KN540078.1_FG006, KN540078.1_FG008